A KEGG organism pathway
Organism: Azospirillum humicireducens (Prokaryotes > Bacteria > Alphaproteobacteria > Azospirillum)
Derived from the reference map by orthology, which does not show that the pathway is active here.

## Reaction sequence 1
1. Acetyl-CoA + Oxaloacetate <=> Citrate. Citrate + CoA <=> Acetyl-CoA + H2O + Oxaloacetate (R00351, EC 2.3.3.1). Catalysed by citrate synthase: gltA (A6A40_04610), gltA (A6A40_13645).
2. Citrate <=> cis-Aconitate. Citrate <=> cis-Aconitate + H2O (R01325, EC 4.2.1.3). Catalysed by aconitate hydratase 2 / 2-methylisocitrate dehydratase: acnB (A6A40_30285); aconitate hydratase A / 2-methylisocitrate dehydratase: acnA (A6A40_10060).
3. cis-Aconitate <=> Isocitrate. Isocitrate <=> cis-Aconitate + H2O (R01900, EC 4.2.1.3). Catalysed by aconitate hydratase 2 / 2-methylisocitrate dehydratase: acnB; aconitate hydratase A / 2-methylisocitrate dehydratase: acnA.
4. Isocitrate => Glyoxylate. Isocitrate <=> Succinate + Glyoxylate (R00479, EC 4.1.3.1). Catalysed by isocitrate/methylisocitrate lyase: A6A40_25510.
5. Acetyl-CoA + Glyoxylate <=> (S)-Malate. (S)-Malate + CoA <=> Acetyl-CoA + H2O + Glyoxylate (R00472, EC 2.3.3.9). Catalysed by malate synthase: A6A40_00940, A6A40_30145.
6. (S)-Malate <=> Oxaloacetate. (S)-Malate + NAD+ <=> Oxaloacetate + NADH + H+ (R00342, EC 1.1.1.37). Catalysed by malate dehydrogenase: mdh (A6A40_00810).

## Reaction sequence 2
1. Propanoyl-CoA => (S)-Methylmalonyl-CoA. ATP + Propanoyl-CoA + HCO3- <=> ADP + Orthophosphate + (S)-Methylmalonyl-CoA (R01859, EC 6.4.1.3). Catalysed by propionyl-CoA carboxylase alpha subunit: A6A40_28355; propionyl-CoA carboxylase beta subunit: A6A40_28350.
2. (S)-Methylmalonyl-CoA => (R)-Methylmalonyl-CoA. (R)-Methylmalonyl-CoA <=> (S)-Methylmalonyl-CoA (R02765, EC 5.1.99.1). Catalysed by methylmalonyl-CoA/ethylmalonyl-CoA epimerase: mce (A6A40_08510).
3. (R)-Methylmalonyl-CoA <=> Succinyl-CoA (R00833, EC 5.4.99.2). Catalysed by methylmalonyl-CoA mutase: A6A40_28360.

## Reaction sequence 3 (genes listed for only part of it)
1. Acetyl-CoA => Acetoacetyl-CoA. 2 Acetyl-CoA <=> CoA + Acetoacetyl-CoA (R00238, EC 2.3.1.9). Catalysed by acetyl-CoA C-acetyltransferase: A6A40_09390, A6A40_19735, A6A40_28965, A6A40_29475.
2. Acetoacetyl-CoA => (R)-3-Hydroxybutanoyl-CoA. (R)-3-Hydroxybutanoyl-CoA + NADP+ <=> Acetoacetyl-CoA + NADPH + H+ (R01977, EC 1.1.1.36). Catalysed by acetoacetyl-CoA reductase: A6A40_09385.
3. (R)-3-Hydroxybutanoyl-CoA => Crotonoyl-CoA. (R)-3-Hydroxybutanoyl-CoA <=> Crotonoyl-CoA + H2O (R03027, EC 4.2.1.55). Catalysed by 3-hydroxybutyryl-CoA dehydratase: A6A40_02055.
4. Crotonoyl-CoA => (2S)-Ethylmalonyl-CoA. Reaction R09291. No gene is listed for this step.
5. (2S)-Ethylmalonyl-CoA <=> (2R)-Ethylmalonyl-CoA (R09979, EC 5.1.99.1). Catalysed by methylmalonyl-CoA/ethylmalonyl-CoA epimerase: mce.
6. (2R)-Ethylmalonyl-CoA => (2S)-Methylsuccinyl-CoA. Reaction R09292. No gene is listed for this step.
7. (2S)-Methylsuccinyl-CoA => 2-Methylfumaryl-CoA. Reaction R09293. No gene is listed for this step.
8. 2-Methylfumaryl-CoA => L-erythro-3-Methylmalyl-CoA. Reaction R05076. No gene is listed for this step.
9. L-erythro-3-Methylmalyl-CoA => Propanoyl-CoA + Glyoxylate. Reaction R00934. No gene is listed for this step.
10. Glyoxylate <=> L-Malyl-CoA. Reaction R00473. No gene is listed for this step.
11. L-Malyl-CoA => (S)-Malate. Reaction R10612. No gene is listed for this step.
12. From the product of step 9: Propanoyl-CoA => (S)-Methylmalonyl-CoA. Reaction R01859 (A6A40_28355, A6A40_28350), as in step 1 of reaction sequence 2.
13. (S)-Methylmalonyl-CoA => (R)-Methylmalonyl-CoA. Reaction R02765 (mce), as in step 2 of reaction sequence 2.
14. (R)-Methylmalonyl-CoA => Succinyl-CoA. Reaction R00833 (A6A40_28360), as in step 3 of reaction sequence 2.

## Further reactions
  D-Ribulose 1,5-bisphosphate => 2-Phosphoglycolate + 3-Phospho-D-glycerate. D-Ribulose 1,5-bisphosphate + Oxygen <=> 3-Phospho-D-glycerate + 2-Phosphoglycolate (R03140, EC 4.1.1.39). Catalysed by ribulose-bisphosphate carboxylase large chain: rbcL (A6A40_28740); ribulose-bisphosphate carboxylase small chain: A6A40_28745.
  2-Phosphoglycolate => Glycolate. 2-Phosphoglycolate + H2O <=> Glycolate + Orthophosphate (R01334, EC 3.1.3.18). Catalysed by phosphoglycolate phosphatase: A6A40_05200, A6A40_05410, A6A40_08450, gph (A6A40_16940).
  Glycolate + Oxygen <=> Glyoxylate + Hydrogen peroxide (R00475, EC 1.1.3.15). Catalysed by glycolate dehydrogenase FAD-linked subunit: A6A40_01410; glycolate dehydrogenase FAD-binding subunit: A6A40_01415; glycolate dehydrogenase iron-sulfur subunit: A6A40_01420.
  Hydrogen peroxide => Oxygen. 2 Hydrogen peroxide <=> Oxygen + 2 H2O (R00009, EC 1.11.1.6). Catalysed by catalase: A6A40_27870.
  Glycine => L-Serine. 5,10-Methylenetetrahydrofolate + Glycine + H2O <=> Tetrahydrofolate + L-Serine (R00945, EC 2.1.2.1). Catalysed by glycine hydroxymethyltransferase: glyA (A6A40_03570).
  Hydroxypyruvate => D-Glycerate. D-Glycerate + NAD+ <=> Hydroxypyruvate + NADH + H+ (R01388, EC 1.1.1.26, 1.1.1.29, 1.1.1.81). Catalysed by glyoxylate reductase: A6A40_11000; glycerate dehydrogenase: A6A40_16790; glyoxylate/hydroxypyruvate reductase: A6A40_00365, A6A40_18595.
  Hydroxypyruvate => D-Glycerate. D-Glycerate + NADP+ <=> Hydroxypyruvate + NADPH + H+ (R01392, EC 1.1.1.79, 1.1.1.81). Catalysed by glyoxylate/hydroxypyruvate reductase: A6A40_00365, A6A40_18595.
  Glycine => Ammonia. Glycine + Tetrahydrofolate + NAD+ <=> 5,10-Methylenetetrahydrofolate + Ammonia + CO2 + NADH + H+ (R01221, EC 1.4.1.27). Catalysed by glycine cleavage system P protein (glycine dehydrogenase) subunit 1: A6A40_05605; glycine cleavage system P protein (glycine dehydrogenase) subunit 2: A6A40_05600; dihydrolipoyl dehydrogenase: A6A40_10385; glycine cleavage system T protein (aminomethyltransferase): A6A40_05615; glycine cleavage system H protein: gcvH (A6A40_05610).
  Glyoxylate => 2-Hydroxy-3-oxopropanoate. 2 Glyoxylate <=> 2-Hydroxy-3-oxopropanoate + CO2 (R00013, EC 4.1.1.47). Catalysed by tartronate-semialdehyde synthase: gcl (A6A40_21610).
  Formate <=> CO2. Formate + NAD+ <=> H+ + CO2 + NADH (R00519, EC 1.17.1.9). Catalysed by formate dehydrogenase major subunit: A6A40_02695, A6A40_19530, A6A40_28785; formate dehydrogenase iron-sulfur subunit: A6A40_02700, A6A40_19535; formate dehydrogenase subunit delta: A6A40_19520; formate dehydrogenase subunit gamma: A6A40_02710, A6A40_19540, A6A40_26880; formate dehydrogenase beta subunit: A6A40_28780.
  Oxalyl-CoA => Formyl-CoA. Oxalyl-CoA <=> Formyl-CoA + CO2 (R01908, EC 4.1.1.8). Catalysed by oxalyl-CoA decarboxylase: A6A40_21570.
  Formyl-CoA => Oxalyl-CoA + Formate. Formyl-CoA + Oxalate <=> Formate + Oxalyl-CoA (R07290, EC 2.8.3.16). Catalysed by formyl-CoA transferase: frc (A6A40_00770).
  Glycolate <=> Glyoxylate. Glycolate + NADP+ <=> Glyoxylate + NADPH + H+ (R00465, EC 1.1.1.79). Catalysed by glyoxylate/hydroxypyruvate reductase: A6A40_00365, A6A40_18595.
  Glycolate => Glyoxylate. Glycolate + Acceptor <=> Glyoxylate + Reduced acceptor (R00476, EC 1.1.99.14). Catalysed by glycolate dehydrogenase FAD-linked subunit: A6A40_01410; glycolate dehydrogenase FAD-binding subunit: A6A40_01415; glycolate dehydrogenase iron-sulfur subunit: A6A40_01420.
  Glycolate <=> Glyoxylate. Glycolate + NAD+ <=> Glyoxylate + NADH + H+ (R00717, EC 1.1.1.26, 1.1.1.29). Catalysed by glyoxylate reductase: A6A40_11000; glycerate dehydrogenase: A6A40_16790.
  L-Glutamate => L-Glutamine. ATP + L-Glutamate + Ammonia <=> ADP + Orthophosphate + L-Glutamine (R00253, EC 6.3.1.2). Catalysed by glutamine synthetase: glnA (A6A40_07690), A6A40_27635.
  D-Glycerate <=> 2-Hydroxy-3-oxopropanoate. D-Glycerate + NAD+ <=> 2-Hydroxy-3-oxopropanoate + NADH + H+ (R01745, EC 1.1.1.60). Catalysed by 2-hydroxy-3-oxopropionate reductase: A6A40_22260, A6A40_22310, A6A40_26535.
  D-Glycerate <=> 2-Hydroxy-3-oxopropanoate. D-Glycerate + NADP+ <=> 2-Hydroxy-3-oxopropanoate + NADPH + H+ (R01747, EC 1.1.1.60). Catalysed by 2-hydroxy-3-oxopropionate reductase: A6A40_22260, A6A40_22310, A6A40_26535.
  D-Glycerate => 2-Phospho-D-glycerate. D-Glycerate + ATP <=> 2-Phospho-D-glycerate + ADP (R08572, EC 2.7.1.165). Catalysed by glycerate 2-kinase: A6A40_16785, A6A40_22265, A6A40_22315, A6A40_26530.
  Acetate => Acetyl-CoA. ATP + Acetate + CoA <=> AMP + Diphosphate + Acetyl-CoA (R00235, EC 6.2.1.1). Catalysed by acetyl-CoA synthetase: acs (A6A40_10025), A6A40_20225, A6A40_22105.
  4-Hydroxy-2-oxoglutarate <=> Pyruvate + Glyoxylate (R00470, EC 4.1.3.42). Catalysed by 2-dehydro-3-deoxyphosphogluconate aldolase / (4S)-4-hydroxy-2-oxoglutarate aldolase: A6A40_13240.
  N-Formylderivatives => Formate. N-Formyl-L-glutamate + H2O <=> Formate + L-Glutamate (R00525, EC 3.5.1.68). Catalysed by N-formylglutamate deformylase: hutG (A6A40_05850), hutG (A6A40_28090).
  N-Formylderivatives => Formate. 10-Formyltetrahydrofolate + H2O <=> Formate + Tetrahydrofolate (R00944, EC 3.5.1.10). Catalysed by formyltetrahydrofolate deformylase: purU (A6A40_18345), purU (A6A40_21515).
  meso-Tartaric acid <=> 2-Hydroxy-3-oxosuccinate. meso-Tartaric acid + NAD+ <=> 2-Hydroxy-3-oxosuccinate + NADH + H+ (R02545, EC 1.1.1.93). Catalysed by tartrate dehydrogenase/decarboxylase / D-malate dehydrogenase: A6A40_18610.
  (R,R)-Tartaric acid <=> 2-Hydroxy-3-oxosuccinate. (R,R)-Tartaric acid + NAD+ <=> 2-Hydroxy-3-oxosuccinate + NADH + H+ (R06180, EC 1.1.1.93). Catalysed by tartrate dehydrogenase/decarboxylase / D-malate dehydrogenase: A6A40_18610.

## Compounds on the reference map, across all species
Oxygen; CO2; Ammonia; Pyruvate; Acetyl-CoA; L-Glutamate; 2-Oxoglutarate; Hydrogen peroxide; Acetate; Oxaloacetate; Glycine; Succinate; Glyoxylate; L-Aspartate; Formate; L-Glutamine; L-Serine; Succinyl-CoA; Propanoyl-CoA; Glycerone phosphate; Butanoyl-CoA; (S)-Malate; Citrate; Glycolate; Hydroxypyruvate; 3-Phospho-D-glycerate; Oxalate; D-Glycerate; Glycolaldehyde; Isocitrate; Oxalyl-CoA; Acetoacetyl-CoA; cis-Aconitate; meso-Tartaric acid; 2-Phospho-D-glycerate; (S)-Methylmalonyl-CoA; Formyl-CoA; Crotonoyl-CoA; Pentanoyl-CoA; (R,R)-Tartaric acid; Dihydroxyfumarate; 2-Phosphoglycolate; 4-Hydroxy-2-oxoglutarate; 2-Hydroxy-3-oxopropanoate; D-Ribulose 1,5-bisphosphate; (R)-Methylmalonyl-CoA; Ethylene glycol; Mesaconate; 3-Ethylmalate; 3-Oxalomalate; 3-Propylmalate; Formyl phosphate; 2-Hydroxy-3-oxoadipate; 2-Hydroxy-3-oxosuccinate; trans-2,3-Epoxysuccinate; (R)-3-Hydroxybutanoyl-CoA; L-threo-3-Methylaspartate; L-Malyl-CoA; Iminoaspartate; L-erythro-3-Methylmalyl-CoA; 2-Methylfumaryl-CoA; N-Formylderivatives; (2S)-Ethylmalonyl-CoA; (2S)-Methylsuccinyl-CoA; D-erythro-3-Hydroxyaspartate; (2R)-Ethylmalonyl-CoA; D-Ribulose 1-phosphate

This pathway is Glyoxylate and dicarboxylate metabolism - Azospirillum humicireducens.
KEGG pathway ahu00630
Class: Metabolism > Carbohydrate metabolism

## Modules complete in this genome
  Glyoxylate cycle (M00012)
  Propanoyl-CoA metabolism, propanoyl-CoA => succinyl-CoA (M00741)
  Glycine cleavage system (M00621)

## Related pathways
  Glycolysis / Gluconeogenesis; Citrate cycle (TCA cycle); Pentose phosphate pathway; Ascorbate and aldarate metabolism; Fatty acid degradation; Purine metabolism; Alanine, aspartate and glutamate metabolism; Glycine, serine and threonine metabolism; Cysteine and methionine metabolism; Pyruvate metabolism; Carbon fixation by Calvin cycle; Vitamin B6 metabolism; Nitrogen metabolism
